Thiamine diphosphate biosynthesis in Climacteris rufus

Class: Cofactor biosynthesis. Proteins placed by automatic annotation (unreviewed entries).

Sub-pathway: thiamine diphosphate from thiamine
Step 1 of 1. Genes: Tpk1 (CLIRUF_R07359, A0A7K6R3V8)
  thiamine + UTP = thiamine diphosphate + UMP + H(+) [RHEA:79423]
